Pathway: Quorum sensing - Aequorivita ciconiae
KEGG pathway aev02024
Organism: Aequorivita ciconiae (Prokaryotes > Bacteria > Bacteroidota > Aequorivita)
Genes are placed on KEGG's reference pathway by orthology. The organism may not use every step.
Class: Cellular Processes > Cellular community - prokaryotes

[Genes]
  EI546_13810: aminodeoxychorismate/anthranilate synthase component II [K01658; EC 4.1.3.27]
  EI546_13725: ABC transporter ATP-binding protein [K02052]
  EI546_07940: T9SS type B sorting domain-containing protein [K20276]
  EI546_07210: long-chain fatty acid--CoA ligase [K01897; EC 6.2.1.3]
  EI546_04610: hypothetical protein [K01218; EC 3.2.1.78]
  ribD (EI546_02555): bifunctional diaminohydroxyphosphoribosylaminopyrimidine deaminase/5-amino-6-(5-phosphoribosylamino)uracil reductase RibD [K11752; EC 3.5.4.26, 1.1.1.193]
  EI546_12080: efflux transporter outer membrane subunit [K18139]
  EI546_15590: ABC transporter substrate-binding protein [K02035]
  EI546_00545: ABC transporter permease [K02033]
  EI546_07890: ABC transporter permease [K02034]
  EI546_10710: ABC transporter ATP-binding protein [K02031]
  yidC (EI546_00160): membrane protein insertase YidC [K03217]
  EI546_07975: protein translocase subunit SecDF [K12257]
  secE (EI546_00055): preprotein translocase subunit SecE [K03073]
  secG (EI546_13060): preprotein translocase subunit SecG [K03075]
  secY (EI546_07375): preprotein translocase subunit SecY [K03076]
  yajC (EI546_00325): preprotein translocase subunit YajC [K03210]
  secA (EI546_06895): preprotein translocase subunit SecA [K03070; EC 7.4.2.8]
  ftsY (EI546_05220): signal recognition particle-docking protein FtsY [K03110]
  EI546_13960: signal recognition particle protein [K03106; EC 3.6.5.4]
